Thiamine diphosphate biosynthesis in Nesterenkonia sandarakina

Class: Cofactor biosynthesis. Proteins placed by automatic annotation (unreviewed entries).

Sub-pathway: 4-amino-2-methyl-5-diphosphomethylpyrimidine from 5-amino-1-(5-phospho-D-ribosyl)imidazole
Step 2 of 3: hydroxymethylpyrimidine kinase (EC 2.7.1.49); phosphooxymethylpyrimidine kinase (EC 2.7.4.7). Genes: BCL67_10931 (A0A2T0YIT6), HNR11_002207 (A0A7Z0E9R5)
  4-amino-5-hydroxymethyl-2-methylpyrimidine + ATP = 4-amino-2-methyl-5-(phosphooxymethyl)pyrimidine + ADP + H(+) [RHEA:23096]
  4-amino-2-methyl-5-(phosphooxymethyl)pyrimidine + ATP = 4-amino-2-methyl-5-(diphosphooxymethyl)pyrimidine + ADP [RHEA:19893]

Sub-pathway: thiamine phosphate from 4-amino-2-methyl-5-diphosphomethylpyrimidine and 4-methyl-5-(2-phosphoethyl)-thiazole
Step 1 of 1: thiamine phosphate synthase (EC 2.5.1.3). Genes: thiE (HNR11_000995, A0A7Z0J2Z1)
  2-[(2R,5Z)-2-carboxy-4-methylthiazol-5(2H)-ylidene]ethyl phosphate + 4-amino-2-methyl-5-(diphosphooxymethyl)pyrimidine + 2 H(+) = thiamine phosphate + CO2 + diphosphate [RHEA:47844]
  4-methyl-5-(2-phosphooxyethyl)-thiazole + 4-amino-2-methyl-5-(diphosphooxymethyl)pyrimidine + H(+) = thiamine phosphate + diphosphate [RHEA:22328]
  2-(2-carboxy-4-methylthiazol-5-yl)ethyl phosphate + 4-amino-2-methyl-5-(diphosphooxymethyl)pyrimidine + 2 H(+) = thiamine phosphate + CO2 + diphosphate [RHEA:47848]
Step 1 of 1: thiamine phosphate synthase (EC 2.5.1.3). Genes: thiE (BCL67_10431, A0A2T0YQJ0)
  2-(2-carboxy-4-methylthiazol-5-yl)ethyl phosphate + 4-amino-2-methyl-5-(diphosphooxymethyl)pyrimidine + 2 H(+) = thiamine phosphate + CO2 + diphosphate [RHEA:47848]
  2-[(2R,5Z)-2-carboxy-4-methylthiazol-5(2H)-ylidene]ethyl phosphate + 4-amino-2-methyl-5-(diphosphooxymethyl)pyrimidine + 2 H(+) = thiamine phosphate + CO2 + diphosphate [RHEA:47844]
  4-methyl-5-(2-phosphooxyethyl)-thiazole + 4-amino-2-methyl-5-(diphosphooxymethyl)pyrimidine + H(+) = thiamine phosphate + diphosphate [RHEA:22328]

Sub-pathway: thiamine diphosphate from thiamine phosphate
Step 1 of 1: thiamine-phosphate kinase (EC 2.7.4.16). Genes: thiL (BCL67_11562, A0A2T0YF04), thiL (HNR11_001909, A0A7Z0J3K1)
  thiamine phosphate + ATP = thiamine diphosphate + ADP [RHEA:15913]

Not placed at a step:
Member: pyridoxal kinase (EC 2.7.1.35). Genes: BCL67_102221 (A0A2T0YSE5), HNR11_000320 (A0A7Z0J294)
  pyridoxal + ATP = pyridoxal 5'-phosphate + ADP + H(+) [RHEA:10224]
Member: phosphomethylpyrimidine synthase (EC 4.1.99.17). Genes: thiC (BCL67_1334, A0A2T0YAK8)
  5-amino-1-(5-phospho-beta-D-ribosyl)imidazole + S-adenosyl-L-methionine = 4-amino-2-methyl-5-(phosphooxymethyl)pyrimidine + CO + 5'-deoxyadenosine + formate + L-methionine + 3 H(+) [RHEA:24840]
Member: thiazole synthase (EC 2.8.1.10). Genes: BCL67_10442 (A0A2T0YQJ8), HNR11_001004 (A0A7Z0E7F0)
  [ThiS sulfur-carrier protein]-C-terminal-Gly-aminoethanethioate + 2-iminoacetate + 1-deoxy-D-xylulose 5-phosphate = [ThiS sulfur-carrier protein]-C-terminal Gly-Gly + 2-[(2R,5Z)-2-carboxy-4-methylthiazol-5(2H)-ylidene]ethyl phosphate + 2 H2O + H(+) [RHEA:26297]
Member: aminopyrimidine aminohydrolase (EC 3.5.99.2). Genes: BCL67_112102 (A0A2T0YGU4), HNR11_001517 (A0A7Z0E8F2)
  4-amino-5-aminomethyl-2-methylpyrimidine + H2O = 4-amino-5-hydroxymethyl-2-methylpyrimidine + NH4(+) [RHEA:31799]
  thiamine + H2O = 5-(2-hydroxyethyl)-4-methylthiazole + 4-amino-5-hydroxymethyl-2-methylpyrimidine + H(+) [RHEA:17509]
